Mannan Metabolism in Flaviramulus basaltis DSM 18180
Subsystem of EMBL GEMs Flaviramulus basaltis DSM 18180, a genome-scale metabolic model of Flaviramulus basaltis DSM 18180. It holds 3 reactions and 1 gene.
The model file names no subsystems; reactions are grouped by the subsystem or pathway that their identifiers have in BiGG, VMH, KEGG or MetaCyc, so a group may be only a fragment of its pathway.

reaction | equation | compartment | EC | gene rule | PMID
Hydrolysis of galactomannan (extracellular) | 149 H2O + Galactomannan (n=600 repeat units mannose, alpha-1,4 man) => 150 Galactomannan(n=4 repeat units mannose, alpha-1,4 man) | extracellular space | - | WP_072402786.1 | -
Hydrolysis of galactomannan (extracellular) | 99 H2O + Galactomannan (n=600 repeat units mannose, alpha-1,4 man) => 100 Galactomannan(n=6 repeat units mannose, alpha-1,4 man) | extracellular space | - | WP_072402786.1 | -
Hydrolysis of galactomannan (extracellular) | 124 H2O + Galactomannan (n=600 repeat units mannose, alpha-1,4 man) => 75 Galactomannan(n=4 repeat units mannose, alpha-1,4 man) + 50 Galactomannan(n=6 repeat units mannose, alpha-1,4 man) | extracellular space | - | WP_072402786.1 | -